Organism: Oligella urethralis DNF00040. Proteins placed by automatic annotation (unreviewed entries).

Sub-pathway: 2-oxobutanoate from L-threonine
Step 1 of 1: threonine ammonia-lyase (EC 4.3.1.19). Genes: ilvA (HMPREF2130_03100, A0A096ALE0)
  L-threonine = 2-oxobutanoate + NH4(+) [RHEA:22108]

Sub-pathway: L-isoleucine from 2-oxobutanoate
Step 1 of 4: acetolactate synthase (EC 2.2.1.6). Genes: HMPREF2130_10550 (A0A095YUQ0), HMPREF2130_10555 (A0A095YVG4), HMPREF2130_07865 (A0A096BA73)
  2 pyruvate + H(+) = (2S)-2-acetolactate + CO2 [RHEA:25249]
Step 2 of 4: ketol-acid reductoisomerase (NADP(+)) (EC 1.1.1.86); ketol-acid reductoisomerase [NAD(P)(+)] (EC 1.1.1.383). Genes: ilvC (HMPREF2130_10560, A0A096A5X1)
  (2R)-2,3-dihydroxy-3-methylbutanoate + NADP(+) = (2S)-2-acetolactate + NADPH + H(+) [RHEA:22068]
  (2R,3R)-2,3-dihydroxy-3-methylpentanoate + NADP(+) = (S)-2-ethyl-2-hydroxy-3-oxobutanoate + NADPH + H(+) [RHEA:13493]
Step 3 of 4: dihydroxy-acid dehydratase (EC 4.2.1.9). Genes: ilvD (HMPREF2130_03540, A0A095Z9F3)
  (2R)-2,3-dihydroxy-3-methylbutanoate = 3-methyl-2-oxobutanoate + H2O [RHEA:24809]
  (2R,3R)-2,3-dihydroxy-3-methylpentanoate = (S)-3-methyl-2-oxopentanoate + H2O [RHEA:27694]
Step 3 of 4: dihydroxy-acid dehydratase (EC 4.2.1.9). Genes: ilvD (HMPREF2130_09930, A0A096AA96)
  (2R,3R)-2,3-dihydroxy-3-methylpentanoate = (S)-3-methyl-2-oxopentanoate + H2O [RHEA:27694]
  (2R)-2,3-dihydroxy-3-methylbutanoate = 3-methyl-2-oxobutanoate + H2O [RHEA:24809]

Pathway: L-isoleucine biosynthesis (amino-acid biosynthesis) in Oligella urethralis DNF00040.
